Propanoyl-CoA degradation in Actibacterium atlanticum

Class: Metabolic intermediate metabolism. Proteins placed by automatic annotation (unreviewed entries).

Sub-pathway: succinyl-CoA from propanoyl-CoA
Step 1 of 3: propionyl-CoA carboxylase (EC 6.4.1.3). Genes: ATO10_12057 (A0A058ZLI1)
  propanoyl-CoA + hydrogencarbonate + ATP = (S)-methylmalonyl-CoA + ADP + phosphate + H(+) [RHEA:23720]
